Organism: Solanum tuberosum
Source: MapMan bin assignment (Mercator4 v7, UniTato)

Genes assigned to this bin (1):
- Soltu.DM.02G009290

MapMan bin: Photosynthesis > photophosphorylation > chlororespiration > NADH dehydrogenase-like (NDH) complex > assembly and maintenance > assembly factor *(CRR7)
Identifier: 1.1.8.1.6.6
Parent bin: Photosynthesis > photophosphorylation > chlororespiration > NADH dehydrogenase-like (NDH) complex > assembly and maintenance
